Receptor: GPR37
Organism: Pan troglodytes

Ligands in cell-cell communication lists:
- BGLAP (Osteocalcin): listed by ConnectomeDB2025; inferred from the human pair; PMID 34678058
- PSAP: listed by ConnectomeDB2025; inferred from the human pair; PMID 23690594